Multi-process regulation > SnRK1-kinase regulatory system > SnRK1 protein kinase complex > regulatory subunit gamma
Cucumis sativus, MapMan bin assignment (MapMan store resource 536)

Identifier: 27.3.1.3
Parent bin: Multi-process regulation > SnRK1-kinase regulatory system > SnRK1 protein kinase complex

Genes assigned to this bin (4):
- csav3_1g000600
- csav3_1g045230
- csav3_2g014900
- csav3_5g032420
